A KEGG organism pathway
Organism: Acidipropionibacterium jensenii (Prokaryotes > Bacteria > Actinomycetota > Acidipropionibacterium)
Genes are placed on KEGG's reference pathway by orthology. The organism may not use every step.

Reaction sequence 1
(1) D-Glucose 1-phosphate => dTDP-glucose. dTTP + D-Glucose 1-phosphate <=> Diphosphate + dTDP-glucose (R02328, EC 2.7.7.24). Catalysed by glucose-1-phosphate thymidylyltransferase: C0Z10_02680, rfbA (C0Z10_11525).
(2) dTDP-glucose => dTDP-4-oxo-6-deoxy-D-glucose. dTDP-glucose <=> dTDP-4-oxo-6-deoxy-D-glucose + H2O (R06513, EC 4.2.1.46). Catalysed by dTDP-glucose 4,6-dehydratase: rfbB (C0Z10_11530).
(3) dTDP-4-oxo-6-deoxy-D-glucose <=> dTDP-4-dehydro-beta-L-rhamnose (R06514, EC 5.1.3.13). Catalysed by dTDP-4-dehydrorhamnose 3,5-epimerase/reductase: C0Z10_11535.
(4) dTDP-4-dehydro-beta-L-rhamnose => dTDP-L-rhamnose. dTDP-L-rhamnose + NADP+ <=> dTDP-4-dehydro-beta-L-rhamnose + NADPH + H+ (R02777, EC 1.1.1.133). Catalysed by dTDP-4-dehydrorhamnose 3,5-epimerase/reductase: C0Z10_11535.

Compounds on the reference map, across all species
D-Glucose 1-phosphate; dTDP-4-dehydro-beta-L-rhamnose; dTDP-glucose; dTDP-6-deoxy-beta-L-talose; dTDP-L-rhamnose; dTDP-4-amino-4,6-dideoxy-D-glucose; dTDP-D-glucuronate; dTDP-3,4-dioxo-2,6-dideoxy-D-glucose; dTDP-D-fucose; dTDP-4-dimethylamino-4,6-dideoxy-5-C-methyl-D-allose; dTDP-4-oxo-5-C-methyl-L-rhamnose; dTDP-4-amino-4,6-dideoxy-5-C-methyl-D-allose; dTDP-4-oxo-6-deoxy-D-glucose; dTDP-3-oxo-6-deoxy-D-glucose; dTDP-3-oxo-4,6-dideoxy-D-glucose; dTDP-3-amino-3,4,6-trideoxy-D-glucose; dTDP-D-desosamine; dTDP-6-deoxy-D-allose; dTDP-3-methyl-4-oxo-2,6-dideoxy-L-allose; dTDP-L-mycarose; Maltol; dTDP-L-megosamine; dTDP-L-olivose; dTDP-L-oleandrose; dTDP-4-oxo-2,6-dideoxy-D-glucose; dTDP-3-amino-3,6-dideoxy-D-glucose; dTDP-4-oxo-6-deoxy-D-allose; dTDP-4-oxo-2,6-dideoxy-L-mannose; dTDP-4-oxo-2,6-dideoxy-D-allose; dTDP-D-mycaminose; dTDP-3-amino-2,3,6-trideoxy-4-keto-D-glucose; dTDP-5-dimethyl-L-lyxose; dTDP-3-oxo-2,6-dideoxy-D-glucose; dTDP-2,6-dideoxy-D-kanosamine; dTDP-D-angolosamine; dTDP-4-oxo-2,3,6-trideoxy-D-glucose; dTDP-4-amino-2,3,4,6-tetradeoxy-D-glucose; dTDP-D-forosamine; dTDP-3-methyl-4-oxo-2,6-dideoxy-D-glucose; dTDP-3-amino-3,6-dideoxy-alpha-D-galactopyranose; dTDP-3-dimethylamino-3,6-dideoxy-alpha-D-galactopyranose; dTDP-3-dehydro-6-deoxy-alpha-D-galactopyranose; dTDP-3-acetamido-3,6-dideoxy-alpha-D-galactopyranose; dTDP-alpha-D-fucofuranose; dTDP-3-O-methyl-4-oxo-2,6-dideoxy-L-mannose; dTDP-3-N,N-dimethylamino-2,3,6-trideoxy-4-keto-D-glucose; dTDP-3-N,N-dimethylamino-4-oxo-2,3,6-trideoxy-L-allose; dTDP-4-hydroxyamino-4,6-dideoxy-alpha-D-glucose; dTDP-4-deoxy-4-thio-alpha-D-digitoxose; dTDP-3-O-methyl-beta-L-rhamnose; dTDP-4-oxo-alpha-D-xylose; dTDP-4-oxo-2-deoxy-alpha-D-pentos-2-ene; dTDP-4-oxo-2-deoxy-beta-L-xylose; dTDP-4-amino-2,4-dideoxy-beta-L-xylose; dTDP-4-methylamino-2,4-dideoxy-beta-L-xylose; dTDP-4-ethylamino-3-O-methyl-2,4-dideoxy-L-threo-pentopyranose; dTDP-3-methyl-4-oxo-alpha-D-ribopyranose; dTDP-madurosamine

Name of this pathway: Polyketide sugar unit biosynthesis - Acidipropionibacterium jensenii
KEGG pathway aji00523
Class: Metabolism > Metabolism of terpenoids and polyketides

Modules complete in this genome
  dTDP-L-Rha biosynthesis, Glc-1P => dTDP-L-Rha (M00793)

Related pathways
  Novobiocin biosynthesis; Amino sugar and nucleotide sugar metabolism; Streptomycin biosynthesis
